FAD biosynthesis in Streptomyces azureus

Class: Cofactor biosynthesis. Proteins placed by automatic annotation (unreviewed entries).

Sub-pathway: FAD from FMN
Step 1 of 1: FAD synthase (EC 2.7.7.2); riboflavin kinase (EC 2.7.1.26). Genes: SAZU_3779 (A0A0K8PND0)
  FMN + ATP + H(+) = FAD + diphosphate [RHEA:17237]
  riboflavin + ATP = FMN + ADP + H(+) [RHEA:14357]
